Glycerol fermentation in Microbotryum intermedium

Class: Polyol metabolism. Proteins placed by automatic annotation (unreviewed entries).

Sub-pathway: glycerone phosphate from glycerol (oxidative route)
Step 2 of 2: glycerone kinase (EC 2.7.1.29); triokinase (EC 2.7.1.28). Genes: BQ2448_434 (A0A238F8G4)
  dihydroxyacetone + ATP = dihydroxyacetone phosphate + ADP + H(+) [RHEA:15773]
  D-glyceraldehyde + ATP = D-glyceraldehyde 3-phosphate + ADP + H(+) [RHEA:13941]
